L-lysine degradation via saccharopine pathway in Parvularcula mediterranea

Class: Amino-acid degradation. Proteins placed by automatic annotation (unreviewed entries).

Sub-pathway: glutaryl-CoA from L-lysine
Step 6 of 6: dihydrolipoyllysine-residue succinyltransferase (EC 2.3.1.61). Genes: odhB (HK107_03120, A0A7Y3RJS5)
  N(6)-[(R)-dihydrolipoyl]-L-lysyl-[protein] + succinyl-CoA = N(6)-[(R)-S(8)-succinyldihydrolipoyl]-L-lysyl-[protein] + CoA [RHEA:15213]
